Spipo24G0008400 targets
Spirodela polyrhiza, PlantRegMap

Method: promoter scan with the factor's binding motif, no further support

Genes with the motif in their promoter (993):
Spipo2G0062500, Spipo16G0007700, Spipo32G0003300, Spipo4G0008700, Spipo10G0034400, Spipo10G0011000, Spipo0G0149600, Spipo8G0052900, Spipo5G0031700, Spipo14G0039600, Spipo23G0041100, Spipo1G0096300, Spipo27G0006700, Spipo3G0017500, Spipo26G0023900, Spipo8G0041400, Spipo19G0011200, Spipo22G0025800, Spipo29G0021500, Spipo3G0009400, Spipo13G0018100, Spipo23G0010900, Spipo8G0035400, Spipo19G0004500, Spipo3G0001300,
Spipo19G0031300, Spipo17G0048400, Spipo12G0019900, Spipo1G0042000, Spipo22G0005500, Spipo9G0030700, Spipo11G0030200, Spipo15G0001000, Spipo6G0002600, Spipo21G0026500, Spipo0G0075400, Spipo4G0115900, Spipo23G0020600, Spipo2G0082000, Spipo14G0045300, Spipo8G0025700, Spipo0G0029000, Spipo11G0046700, Spipo4G0049200, Spipo17G0023900, Spipo3G0004200, Spipo23G0020200, Spipo28G0008900, Spipo27G0002900, Spipo17G0010700,
Spipo23G0020500, Spipo19G0016200, Spipo22G0002400, Spipo16G0023400, Spipo16G0043600, Spipo7G0061800, Spipo9G0055100, Spipo16G0007800, Spipo3G0044400, Spipo22G0029800, Spipo11G0063600, Spipo0G0025500, Spipo0G0164800, Spipo3G0043300, Spipo1G0109500, Spipo15G0035900, Spipo2G0019700, Spipo2G0083200, Spipo29G0014200, Spipo26G0029300, Spipo8G0035500, Spipo7G0026600, Spipo0G0019900, Spipo9G0065600, Spipo29G0027300,
Spipo9G0022400, Spipo20G0005600, Spipo2G0043100, Spipo28G0011500, Spipo21G0011600, Spipo9G0035500, Spipo2G0108000, Spipo28G0017300, Spipo9G0041200, Spipo4G0088900, Spipo22G0001100, Spipo1G0046800, Spipo4G0036600, Spipo7G0031300, Spipo18G0018900, Spipo3G0051800, Spipo4G0079800, Spipo14G0011300, Spipo15G0018900, Spipo2G0103300, Spipo4G0005700, Spipo16G0001200, Spipo2G0061300, Spipo23G0018500, Spipo0G0165600,
Spipo21G0020400, Spipo18G0032200, Spipo28G0013400, Spipo28G0008300, Spipo14G0056500, Spipo8G0010900, Spipo0G0156700, Spipo10G0043700, Spipo4G0042200, Spipo15G0047000, Spipo22G0041100, Spipo0G0168800, Spipo29G0010100, Spipo7G0065100, Spipo0G0043800, Spipo17G0019300, Spipo5G0067100, Spipo1G0052700, Spipo5G0030400, Spipo25G0001200, Spipo13G0013900, Spipo10G0037200, Spipo11G0060900, Spipo22G0042800, Spipo13G0006700,
Spipo10G0037600, Spipo1G0074800, Spipo26G0029800, Spipo1G0117300, Spipo16G0041700, Spipo0G0025400, Spipo24G0018500, Spipo16G0022300, Spipo0G0046900, Spipo28G0009500, Spipo1G0014800, Spipo6G0033800, Spipo19G0017100, Spipo9G0000400, Spipo1G0120200, Spipo7G0068900, Spipo14G0058500, Spipo4G0010200, Spipo8G0065000, Spipo12G0046900, Spipo2G0011000, Spipo0G0113600, Spipo1G0116700, Spipo0G0085600, Spipo10G0031500,
Spipo21G0004300, Spipo12G0015300, Spipo26G0029700, Spipo12G0058000, Spipo5G0039500, Spipo30G0007400, Spipo26G0013500, Spipo18G0010800, Spipo22G0003100, Spipo2G0109100, Spipo8G0009800, Spipo16G0022000, Spipo2G0027900, Spipo27G0010700, Spipo0G0017800, Spipo6G0017400, Spipo14G0053300, Spipo25G0003900, Spipo3G0108900, Spipo0G0112000, Spipo3G0036400, Spipo4G0081200, Spipo16G0024600, Spipo9G0000500, Spipo12G0014800,
Spipo18G0027900, Spipo30G0012300, Spipo5G0041400, Spipo7G0051800, Spipo2G0114700, Spipo25G0003800, Spipo15G0013100, Spipo7G0026300, Spipo18G0018000, Spipo31G0007600, Spipo3G0064300, Spipo0G0000400, Spipo1G0080300, Spipo0G0053400, Spipo22G0007700, Spipo4G0031800, Spipo6G0019500, Spipo3G0099100, Spipo24G0021700, Spipo13G0029200, Spipo23G0022900, Spipo3G0100800, Spipo14G0039200, Spipo15G0030200, Spipo6G0013400,
Spipo7G0046100, Spipo7G0049300, Spipo14G0053200, Spipo20G0008200, Spipo2G0108600, Spipo8G0017100, Spipo6G0039600, Spipo3G0007700, Spipo14G0007400, Spipo13G0040400, Spipo22G0000800, Spipo3G0007100, Spipo0G0031700, Spipo7G0037700, Spipo26G0029600, Spipo4G0068400, Spipo11G0026900, Spipo9G0010300, Spipo0G0006400, Spipo0G0148600, Spipo0G0050700, Spipo2G0013100, Spipo12G0062800, Spipo17G0011100, Spipo2G0006700,
Spipo15G0004600, Spipo16G0034200, Spipo28G0017600, Spipo8G0021900, Spipo19G0031400, Spipo19G0027400, Spipo9G0051600, Spipo18G0037600, Spipo8G0064300, Spipo8G0034000, Spipo18G0023100, Spipo26G0021000, Spipo31G0001700, Spipo32G0002600, Spipo8G0007600, Spipo14G0057400, Spipo8G0027800, Spipo16G0004500, Spipo3G0001700, Spipo2G0007000, Spipo0G0130200, Spipo14G0054400, Spipo26G0029500, Spipo2G0112400, Spipo4G0081300,
Spipo9G0059300, Spipo6G0000400, Spipo16G0020100, Spipo21G0019600, Spipo18G0001200, Spipo1G0105000, Spipo23G0000800, Spipo23G0005500, Spipo7G0009600, Spipo22G0017300, Spipo2G0104800, Spipo2G0007900, Spipo11G0012100, Spipo12G0009700, Spipo24G0024100, Spipo5G0065900, Spipo3G0089500, Spipo8G0017500, Spipo5G0021300, Spipo0G0085100, Spipo22G0029900, Spipo10G0016500, Spipo15G0018600, Spipo10G0031900, Spipo14G0018100,
Spipo2G0095900, Spipo21G0032200, Spipo11G0012700, Spipo16G0038700, Spipo27G0017600, Spipo0G0076200, Spipo5G0030600, Spipo29G0020500, Spipo4G0098700, Spipo2G0092200, Spipo1G0016200, Spipo20G0001000, Spipo8G0033400, Spipo24G0009800, Spipo6G0016500, Spipo6G0052600, Spipo17G0013500, Spipo12G0040900, Spipo10G0049200, Spipo18G0017300, Spipo32G0009100, Spipo23G0015600, Spipo14G0004400, Spipo13G0009300, Spipo23G0024200,
Spipo13G0035000, Spipo26G0027700, Spipo4G0091600, Spipo24G0013500, Spipo30G0000700, Spipo3G0086100, Spipo17G0037100, Spipo13G0030300, Spipo22G0017000, Spipo8G0020900, Spipo2G0074400, Spipo0G0147300, Spipo24G0016200, Spipo24G0031400, Spipo14G0041300, Spipo17G0035400, Spipo20G0004800, Spipo23G0008400, Spipo2G0038000, Spipo17G0000900, Spipo1G0086600, Spipo3G0005500, Spipo19G0018400, Spipo0G0027600, Spipo5G0027400,
Spipo3G0072000, Spipo12G0052000, Spipo11G0043100, Spipo3G0086800, Spipo14G0044900, Spipo23G0018100, Spipo8G0052700, Spipo23G0021700, Spipo3G0094400, Spipo1G0066600, Spipo10G0042300, Spipo6G0066500, Spipo4G0114000, Spipo24G0024800, Spipo28G0009700, Spipo1G0048000, Spipo9G0001600, Spipo13G0023300, Spipo4G0077500, Spipo3G0078800, Spipo0G0000200, Spipo16G0035200, Spipo12G0057700, Spipo19G0038500, Spipo3G0023500,
Spipo27G0015500, Spipo19G0015100, Spipo1G0033100, Spipo29G0013200, Spipo2G0078200, Spipo6G0060200, Spipo16G0024700, Spipo0G0151400, Spipo21G0022500, Spipo20G0015900, Spipo31G0013100, Spipo2G0097800, Spipo14G0013500, Spipo2G0052400, Spipo3G0067800, Spipo6G0016100, Spipo28G0002700, Spipo17G0030400, Spipo8G0038900, Spipo31G0000500, Spipo18G0019700, Spipo16G0010700, Spipo1G0073300, Spipo3G0070000, Spipo12G0043600,
Spipo6G0052700, Spipo12G0007600, Spipo2G0114600, Spipo2G0037000, Spipo0G0105400, Spipo5G0074100, Spipo1G0054900, Spipo3G0035200, Spipo2G0055900, Spipo6G0074300, Spipo7G0024300, Spipo7G0059100, Spipo2G0102300, Spipo2G0019400, Spipo5G0036600, Spipo3G0104300, Spipo6G0043800, Spipo9G0005900, Spipo6G0054300, Spipo15G0003000, Spipo0G0147900, Spipo10G0032000, Spipo10G0039500, Spipo30G0001000, Spipo7G0048900,
Spipo14G0007500, Spipo1G0120400, Spipo1G0086500, Spipo11G0027100, Spipo3G0078900, Spipo1G0044300, Spipo4G0079400, Spipo24G0002100, Spipo19G0008400, Spipo5G0022600, Spipo17G0046000, Spipo10G0010900, Spipo0G0179800, Spipo12G0014400, Spipo19G0015300, Spipo14G0058400, Spipo3G0050600, Spipo5G0003700, Spipo18G0026200, Spipo16G0014900, Spipo6G0007400, Spipo21G0019800, Spipo3G0075900, Spipo16G0020200, Spipo3G0023800,
Spipo11G0020500, Spipo4G0094700, Spipo3G0024600, Spipo7G0037200, Spipo4G0110300, Spipo1G0017900, Spipo1G0090100, Spipo3G0060800, Spipo15G0043000, Spipo5G0066600, Spipo16G0012800, Spipo11G0056600, Spipo4G0058900, Spipo0G0050300, Spipo22G0013100, Spipo26G0025600, Spipo14G0022500, Spipo11G0050500, Spipo14G0011200, Spipo2G0088300, Spipo10G0015800, Spipo23G0013100, Spipo4G0060300, Spipo13G0052400, Spipo14G0020600,
Spipo0G0070800, Spipo31G0003800, Spipo11G0043400, Spipo4G0094800, Spipo8G0037000, Spipo32G0009400, Spipo16G0011300, Spipo23G0022100, Spipo18G0018100, Spipo4G0005900, Spipo28G0024200, Spipo19G0035600, Spipo32G0007200, Spipo6G0042900, Spipo1G0002200, Spipo4G0058100, Spipo2G0107800, Spipo13G0031900, Spipo23G0013700, Spipo11G0026700, Spipo4G0005000, Spipo16G0039600, Spipo3G0083400, Spipo18G0009100, Spipo18G0013800,
Spipo9G0069100, Spipo6G0043000, Spipo7G0007700, Spipo29G0001900, Spipo18G0001300, Spipo20G0009800, Spipo28G0000500, Spipo9G0036100, Spipo12G0049000, Spipo1G0025800, Spipo2G0050900, Spipo0G0086700, Spipo0G0109600, Spipo21G0013600, Spipo2G0025600, Spipo15G0044700, Spipo9G0062800, Spipo15G0031100, Spipo30G0006800, Spipo14G0040700, Spipo9G0007500, Spipo3G0031800, Spipo32G0008900, Spipo5G0000200, Spipo6G0059400,
Spipo15G0012200, Spipo20G0000900, Spipo14G0029800, Spipo0G0105300, Spipo18G0033800, Spipo6G0054900, Spipo15G0041100, Spipo23G0018300, Spipo0G0188000, Spipo0G0154800, Spipo16G0052200, Spipo7G0016500, Spipo1G0080700, Spipo0G0022300, Spipo3G0049800, Spipo21G0035000, Spipo14G0041500, Spipo1G0023300, Spipo0G0143700, Spipo28G0019500, Spipo18G0015000, Spipo2G0087800, Spipo7G0004200, Spipo0G0072500, Spipo13G0010700,
Spipo5G0006800, Spipo16G0053000, Spipo0G0076500, Spipo3G0066400, Spipo12G0023400, Spipo3G0037800, Spipo8G0045200, Spipo24G0001800, Spipo28G0004800, Spipo0G0063200, Spipo1G0090800, Spipo12G0061600, Spipo14G0053000, Spipo0G0000900, Spipo0G0105900, Spipo22G0028300, Spipo20G0034300, Spipo8G0071300, Spipo7G0044100, Spipo21G0002000, Spipo7G0023100, Spipo22G0029500, Spipo16G0041400, Spipo24G0005400, Spipo16G0048300,
Spipo5G0047100, Spipo3G0014600, Spipo3G0017000, Spipo0G0190300, Spipo24G0005100, Spipo19G0004300, Spipo7G0007000, Spipo28G0018600, Spipo0G0016900, Spipo3G0085100, Spipo3G0087800, Spipo1G0125900, Spipo0G0036600, Spipo24G0010500, Spipo13G0038000, Spipo12G0013200, Spipo4G0086300, Spipo19G0013500, Spipo0G0169000, Spipo13G0034900, Spipo16G0014500, Spipo2G0002500, Spipo3G0063900, Spipo10G0039200, Spipo14G0038500,
Spipo29G0006200, Spipo16G0034600, Spipo18G0016800, Spipo14G0049300, Spipo16G0056200, Spipo2G0006800, Spipo9G0038700, Spipo1G0031400, Spipo30G0004400, Spipo18G0011700, Spipo28G0019700, Spipo5G0057500, Spipo23G0030800, Spipo2G0041800, Spipo7G0026200, Spipo9G0028200, Spipo11G0013000, Spipo7G0004300, Spipo4G0112200, Spipo23G0018200, Spipo24G0018000, Spipo23G0019200, Spipo19G0030600, Spipo29G0012600, Spipo3G0070900,
Spipo0G0006300, Spipo4G0065300, Spipo3G0013500, Spipo5G0054800, Spipo15G0033200, Spipo8G0056700, Spipo3G0050100, Spipo31G0002600, Spipo1G0124100, Spipo3G0063600, Spipo32G0003200, Spipo22G0034300, Spipo3G0018700, Spipo0G0006900, Spipo23G0014100, Spipo4G0045600, Spipo32G0007100, Spipo11G0011900, Spipo13G0025800, Spipo11G0020600, Spipo0G0031100, Spipo24G0007400, Spipo4G0040000, Spipo1G0006600, Spipo4G0030800,
Spipo2G0002600, Spipo23G0042300, Spipo5G0056700, Spipo0G0184800, Spipo2G0046300, Spipo21G0000200, Spipo17G0024500, Spipo23G0010100, Spipo2G0008800, Spipo1G0020000, Spipo1G0105700, Spipo4G0115000, Spipo2G0004600, Spipo0G0147400, Spipo4G0010900, Spipo4G0060400, Spipo17G0039800, Spipo2G0039900, Spipo2G0078100, Spipo19G0037500, Spipo20G0017300, Spipo1G0098900, Spipo22G0010100, Spipo31G0005500, Spipo25G0016800,
Spipo4G0085000, Spipo29G0004600, Spipo2G0006400, Spipo11G0035200, Spipo1G0060600, Spipo10G0005600, Spipo4G0073000, Spipo0G0128600, Spipo14G0045100, Spipo28G0006400, Spipo5G0057800, Spipo28G0023400, Spipo19G0008300, Spipo28G0011900, Spipo0G0001500, Spipo13G0052200, Spipo2G0086600, Spipo20G0023300, Spipo4G0066800, Spipo7G0036900, Spipo11G0056400, Spipo0G0126000, Spipo1G0067000, Spipo0G0171600, Spipo9G0048000,
Spipo0G0050100, Spipo2G0080900, Spipo3G0014700, Spipo0G0139900, Spipo15G0046700, Spipo17G0034300, Spipo7G0007100, Spipo18G0032900, Spipo4G0058400, Spipo19G0016300, Spipo13G0050200, Spipo26G0019500, Spipo19G0027200, Spipo10G0030500, Spipo31G0013000, Spipo11G0049900, Spipo3G0079400, Spipo3G0063800, Spipo26G0011000, Spipo0G0137700, Spipo25G0019800, Spipo2G0016700, Spipo3G0025800, Spipo29G0005200, Spipo22G0042400,
Spipo0G0001000, Spipo27G0012200, Spipo22G0042300, Spipo5G0040700, Spipo11G0012000, Spipo3G0097400, Spipo10G0013400, Spipo3G0031100, Spipo0G0125900, Spipo14G0015500, Spipo10G0051400, Spipo18G0013700, Spipo2G0043300, Spipo0G0186400, Spipo5G0043700, Spipo4G0042100, Spipo14G0045800, Spipo12G0029300, Spipo2G0084700, Spipo0G0051500, Spipo0G0066600, Spipo4G0021200, Spipo12G0053100, Spipo18G0015100, Spipo4G0006800,
Spipo9G0062500, Spipo9G0014900, Spipo2G0093200, Spipo2G0009800, Spipo1G0099900, Spipo3G0088800, Spipo6G0003500, Spipo4G0055700, Spipo27G0012000, Spipo14G0041200, Spipo4G0085700, Spipo2G0064000, Spipo30G0011200, Spipo5G0061100, Spipo0G0152000, Spipo14G0049800, Spipo6G0015700, Spipo3G0089200, Spipo12G0057600, Spipo20G0026600, Spipo16G0033500, Spipo1G0006700, Spipo11G0033200, Spipo2G0106400, Spipo7G0041800,
Spipo21G0024400, Spipo4G0012600, Spipo27G0009100, Spipo2G0043000, Spipo2G0027400, Spipo11G0049800, Spipo10G0049000, Spipo0G0102300, Spipo0G0166900, Spipo3G0039400, Spipo23G0034100, Spipo9G0054800, Spipo29G0024600, Spipo0G0171500, Spipo6G0069000, Spipo23G0040900, Spipo23G0038800, Spipo22G0037000, Spipo6G0065400, Spipo6G0065300, Spipo20G0009000, Spipo0G0084400, Spipo2G0007800, Spipo21G0033200, Spipo11G0001800,
Spipo19G0016400, Spipo5G0067900, Spipo16G0007200, Spipo4G0088100, Spipo15G0043200, Spipo1G0069900, Spipo7G0045500, Spipo7G0023500, Spipo0G0140000, Spipo17G0018100, Spipo3G0005800, Spipo17G0025900, Spipo0G0064800, Spipo17G0029300, Spipo18G0008800, Spipo21G0020600, Spipo10G0029700, Spipo9G0023300, Spipo2G0037200, Spipo12G0037200, Spipo23G0005100, Spipo2G0076600, Spipo4G0073800, Spipo3G0065000, Spipo4G0009500,
Spipo3G0016900, Spipo11G0049000, Spipo23G0019600, Spipo26G0011100, Spipo7G0037300, Spipo0G0158300, Spipo1G0011000, Spipo4G0034900, Spipo4G0078000, Spipo4G0116500, Spipo5G0064300, Spipo2G0045000, Spipo1G0007700, Spipo1G0006200, Spipo9G0043200, Spipo28G0011200, Spipo29G0020100, Spipo15G0029200, Spipo3G0040300, Spipo5G0030000, Spipo2G0087000, Spipo0G0115000, Spipo14G0026100, Spipo6G0014600, Spipo3G0020300,
Spipo12G0022700, Spipo1G0078900, Spipo29G0003700, Spipo4G0099700, Spipo0G0186500, Spipo21G0015600, Spipo1G0003300, Spipo0G0020400, Spipo4G0009800, Spipo10G0024200, Spipo26G0029100, Spipo14G0058800, Spipo2G0093100, Spipo27G0006600, Spipo0G0170600, Spipo9G0050500, Spipo29G0003800, Spipo3G0080200, Spipo5G0055600, Spipo11G0039700, Spipo0G0049800, Spipo21G0043800, Spipo17G0017100, Spipo3G0011300, Spipo5G0049800,
Spipo6G0033200, Spipo11G0050900, Spipo15G0046600, Spipo22G0016300, Spipo6G0058400, Spipo8G0044400, Spipo0G0089200, Spipo18G0027500, Spipo27G0009200, Spipo16G0011500, Spipo18G0001800, Spipo0G0052300, Spipo28G0013200, Spipo4G0013200, Spipo1G0055700, Spipo6G0010500, Spipo1G0066500, Spipo27G0014800, Spipo21G0009400, Spipo13G0041500, Spipo23G0004600, Spipo3G0071700, Spipo11G0049300, Spipo1G0075600, Spipo6G0030900,
Spipo4G0010600, Spipo4G0054300, Spipo2G0095500, Spipo21G0038100, Spipo10G0029100, Spipo12G0022800, Spipo13G0006600, Spipo1G0118400, Spipo0G0104800, Spipo22G0018000, Spipo10G0033200, Spipo23G0030700, Spipo0G0148500, Spipo7G0066500, Spipo5G0049500, Spipo1G0052600, Spipo10G0016600, Spipo0G0098900, Spipo21G0011000, Spipo6G0038300, Spipo21G0038300, Spipo2G0075000, Spipo2G0005700, Spipo7G0015600, Spipo6G0029200,
Spipo7G0037800, Spipo5G0060900, Spipo18G0032100, Spipo22G0039500, Spipo16G0040000, Spipo10G0042100, Spipo8G0011000, Spipo1G0080200, Spipo5G0060600, Spipo14G0053700, Spipo21G0004200, Spipo1G0059800, Spipo3G0053700, Spipo2G0006200, Spipo10G0050200, Spipo5G0069400, Spipo16G0052100, Spipo5G0055000, Spipo16G0047300, Spipo0G0020500, Spipo19G0003100, Spipo16G0043000, Spipo31G0002800, Spipo25G0015400, Spipo1G0041400,
Spipo10G0014100, Spipo16G0049500, Spipo3G0011400, Spipo10G0015700, Spipo2G0018300, Spipo7G0014600, Spipo3G0066200, Spipo6G0009700, Spipo22G0006200, Spipo8G0029700, Spipo19G0032400, Spipo21G0007900, Spipo11G0009400, Spipo2G0037300, Spipo1G0114200, Spipo17G0015900, Spipo2G0093000, Spipo3G0041300, Spipo23G0013200, Spipo22G0038300, Spipo2G0047000, Spipo4G0029900, Spipo5G0062200, Spipo12G0001000, Spipo23G0007900,
Spipo12G0051100, Spipo7G0033800, Spipo7G0036700, Spipo8G0008700, Spipo2G0115100, Spipo8G0024500, Spipo7G0056100, Spipo7G0015900, Spipo20G0012700, Spipo0G0138700, Spipo0G0121700, Spipo0G0122700, Spipo4G0116400, Spipo2G0126400, Spipo7G0044400, Spipo1G0075100, Spipo9G0061700, Spipo2G0016400, Spipo0G0027000, Spipo0G0099500, Spipo12G0041800, Spipo9G0026900, Spipo17G0024400, Spipo10G0025500, Spipo23G0018600,
Spipo10G0013600, Spipo21G0022400, Spipo7G0017500, Spipo0G0187900, Spipo5G0069000, Spipo1G0098800, Spipo6G0012300, Spipo16G0053500, Spipo20G0025100, Spipo1G0047800, Spipo0G0020600, Spipo21G0015400, Spipo13G0010000, Spipo4G0015700, Spipo14G0031200, Spipo22G0006300, Spipo22G0031900, Spipo16G0031600
